Protoporphyrin-IX biosynthesis in Chlorella variabilis

Class: Porphyrin-containing compound metabolism. Proteins placed by automatic annotation (unreviewed entries).

Sub-pathway: 5-aminolevulinate from L-glutamyl-tRNA(Glu)
Step 1 of 2: glutamyl-tRNA reductase (EC 1.2.1.70). Genes: CHLNCDRAFT_33707 (E1Z3K3)
  (S)-4-amino-5-oxopentanoate + tRNA(Glu) + NADP(+) = L-glutamyl-tRNA(Glu) + NADPH + H(+) [RHEA:12344]
Step 2 of 2: glutamate-1-semialdehyde 2,1-aminomutase (EC 5.4.3.8). Genes: CHLNCDRAFT_37143 (E1ZQL8)
  (S)-4-amino-5-oxopentanoate = 5-aminolevulinate [RHEA:14265]

Sub-pathway: coproporphyrinogen-III from 5-aminolevulinate
Step 1 of 4: porphobilinogen synthase (EC 4.2.1.24). Genes: CHLNCDRAFT_137125 (E1ZLA4)
  2 5-aminolevulinate = porphobilinogen + 2 H2O + H(+) [RHEA:24064]
Step 3 of 4: uroporphyrinogen-III synthase (EC 4.2.1.75). Genes: CHLNCDRAFT_34953 (E1ZBX0), CHLNCDRAFT_144105 (E1ZBX1), CHLNCDRAFT_144106 (E1ZBX2)
  hydroxymethylbilane = uroporphyrinogen III + H2O [RHEA:18965]
Step 4 of 4: uroporphyrinogen decarboxylase (EC 4.1.1.37). Genes: CHLNCDRAFT_48884 (E1ZGX4), CHLNCDRAFT_32323 (E1ZM97)
  uroporphyrinogen III + 4 H(+) = coproporphyrinogen III + 4 CO2 [RHEA:19865]

Sub-pathway: protoporphyrinogen-IX from coproporphyrinogen-III (O2 route)
Step 1 of 1: coproporphyrinogen oxidase (EC 1.3.3.3). Genes: CHLNCDRAFT_142838 (E1Z8V6), CHLNCDRAFT_53914 (E1ZLZ8), CHLNCDRAFT_33234 (E1ZSV1)
  coproporphyrinogen III + O2 + 2 H(+) = protoporphyrinogen IX + 2 CO2 + 2 H2O [RHEA:18257]

Sub-pathway: protoporphyrin-IX from protoporphyrinogen-IX
Step 1 of 1: protoporphyrinogen oxidase (EC 1.3.3.4). Genes: CHLNCDRAFT_57492 (E1ZC76)
  protoporphyrinogen IX + 3 O2 = protoporphyrin IX + 3 H2O2 [RHEA:25576]

Not placed at a step:
Other members. Genes: CHLNCDRAFT_33052 (E1ZRQ7)
